Pathway: GnRH signaling pathway - Myotis davidii (David's myotis)
KEGG pathway myd04912
Organism: Myotis davidii (David's myotis) (Eukaryotes > Animals > Mammals > Chiroptera)
Genes are placed on KEGG's reference pathway by orthology. The organism may not use every step.
Class: Organismal Systems > Endocrine system

Gonadotropin-releasing hormone (GnRH) secretion from the hypothalamus acts upon its receptor in the anterior pituitary to regulate the production and release of the gonadotropins, LH and FSH. The GnRHR is coupled to Gq/11 proteins to activate phospholipase C which transmits its signal to diacylglycerol (DAG) and inositol 1,4,5-trisphosphate (IP3). DAG activates the intracellular protein kinase C (PKC) pathway and IP3 stimulates release of intracellular calcium. In addition to the classical Gq/11, coupling of Gs is occasionally observed in a cell-specific fashion. Signaling downstream of protein kinase C (PKC) leads to transactivation of the epidermal growth factor (EGF) receptor and activation of mitogen-activated protein kinases (MAPKs), including extracellular-signal-regulated kinase (ERK), Jun N-terminal kinase (JNK) and p38 MAPK. Active MAPKs translocate to the nucleus, resulting in activation of transcription factors and rapid induction of early genes.

[Interactions and regulation (reference wiring, genes placed by orthology)]
  GNRH1/GNRH2P activates GNRHR.
  GNRHR activates 102774843 [GNAS]/102775507 [GNAS] and GNAQ/GNA11.
  102774843 [GNAS]/102775507 [GNAS] activates ADCY1 group (ADCY1, ADCY2, ADCY3, ADCY4, ADCY5, ADCY6, ADCY7, ADCY8, ADCY9).
  ADCY1 group is linked to PRKACA/PRKACB/102759840 [PKA] via 3',5'-Cyclic AMP.
  PRKACA/PRKACB/102759840 [PKA] activates ATF4 by phosphorylation.
  GNAQ/GNA11 activates PLCB1 group (PLCB1, PLCB4, PLCB3, PLCB2).
  PLCB1 group is linked to ITPR1/ITPR3 via D-myo-Inositol 1,4,5-trisphosphate.
  PLCB1 group is linked to PRKCA/PRKCB/PRKCD via Diacylglycerol.
  ITPR1/ITPR3 is linked to CALM1 group (CALM1, CALML4, CALM2, CALM3, CALML6, CALML3, CALML5, 102764405 [CALM]) via Calcium cation.
  CALM1 group activates CAMK2A/CAMK2D/CAMK2G.
  PRKCA/PRKCB/PRKCD acts indirectly on MAP3K1 group (MAP3K1, MAP3K2, MAP3K3, MAP3K4), MAPK7, PLA2G4D group (PLA2G4D, PLA2G4E, PLA2G4F, JMJD7, PLA2G4A), PLD1/PLD2, SRC, PTK2B and MMP14.
  PRKCA/PRKCB/PRKCD activates RAF1 by phosphorylation.
  MAP3K1 group activates MAP2K3/MAP2K6 by phosphorylation.
  MAP2K3/MAP2K6 activates MAPK14 group (MAPK14, MAPK13, MAPK12, MAPK11) by phosphorylation.
  MMP14 binds MMP2.
  MMP2 activates HBEGF.
  HBEGF activates EGFR.
  EGFR activates GRB2.
  GRB2 activates SOS2/SOS1.
  SOS2/SOS1 activates HRAS/KRAS/NRAS.
  HRAS/KRAS/NRAS activates RAF1.
  RAF1 activates MAP2K1/MAP2K2 by phosphorylation.
  MAP2K1/MAP2K2 activates MAPK1/MAPK3 by phosphorylation.
  MAPK1/MAPK3 activates ELK1 and EGR1 by phosphorylation.
  SRC acts indirectly on CDC42.
  SRC activates EGFR by phosphorylation.
  SRC indirectly activates HRAS/KRAS/NRAS.
  CDC42 acts indirectly on MAP3K1.
  MAP3K1 activates MAP2K4/MAP2K7 by phosphorylation.
  MAP2K4/MAP2K7 activates MAPK8/MAPK9/102775351 [JNK] by phosphorylation.
  MAPK8/MAPK9/102775351 [JNK] activates JUN/JUNB by phosphorylation.

[Genes]
  PLCB1 (102751685): phospholipase C beta 1 [K05858; EC 3.1.4.11]
  HBEGF (102751834): heparin binding EGF like growth factor [K08523]
  PLCB4 (102751959): phospholipase C beta 4 [K05858; EC 3.1.4.11]
  FSHB (102752503): follicle stimulating hormone beta subunit [K05250]
  JUN (102752693): Jun proto-oncogene, AP-1 transcription factor subunit [K04448]
  GNRH1 (102753420): gonadotropin releasing hormone 1 [K05252]
  MAP3K2 (102753581): mitogen-activated protein kinase kinase kinase 2 [K04420; EC 2.7.11.25]
  CACNA1C (102753812): calcium voltage-gated channel subunit alpha1 C [K04850]
  PLA2G4D (102754320): phospholipase A2 group IVD [K16342; EC 3.1.1.4]
  PLA2G4E (102754611): phospholipase A2 group IVE [K16342; EC 3.1.1.4]
  CALM1 (102754756): calmodulin 1 [K02183]
  GRB2 (102754991): growth factor receptor bound protein 2 [K04364]
  CALML4 (102755062): calmodulin like 4 [K02183]
  PLCB3 (102755123): phospholipase C beta 3 [K05858; EC 3.1.4.11]
  ELK1 (102755127): ELK1, ETS transcription factor [K04375]
  ITPR1 (102755292): inositol 1,4,5-trisphosphate receptor type 1 [K04958]
  MAPK14 (102755728): mitogen-activated protein kinase 14 [K04441; EC 2.7.11.24]
  MAPK13 (102756012): mitogen-activated protein kinase 13 [K04441; EC 2.7.11.24]
  PLD1 (102756028): phospholipase D1 [K01115; EC 3.1.4.4]
  CALM2 (102756281): calmodulin 2 [K02183]
  PTK2B (102756394): protein tyrosine kinase 2 beta [K05871; EC 2.7.10.2]
  PRKCB (102757004): protein kinase C beta [K19662; EC 2.7.11.13]
  ADCY3 (102757252): adenylate cyclase 3 [K08043; EC 4.6.1.1]
  MAP2K2 (102757282): mitogen-activated protein kinase kinase 2 [K04369; EC 2.7.12.2]
  MAP3K4 (102757393): mitogen-activated protein kinase kinase kinase 4 [K04428; EC 2.7.11.25]
  CDC42 (102758165): cell division cycle 42 [K04393]
  MAP2K6 (102759247): mitogen-activated protein kinase kinase 6 [K04433; EC 2.7.12.2]
  EGR1 (102759696): early growth response 1 [K09203]
  102759840: cGMP-dependent protein kinase 1 [K04345; EC 2.7.11.11]
  ADCY1 (102759978): adenylate cyclase 1 [K08041; EC 4.6.1.1]
  PLD2 (102760085): phospholipase D2 [K01115; EC 3.1.4.4]
  ADCY9 (102760324): adenylate cyclase 9 [K08049; EC 4.6.1.1]
  CACNA1S (102760374): calcium voltage-gated channel subunit alpha1 S [K04857]
  PLCB2 (102760520): phospholipase C beta 2 [K05858; EC 3.1.4.11]
  PRKCD (102760591): protein kinase C delta [K06068; EC 2.7.11.13]
  ADCY5 (102760678): adenylate cyclase 5 [K08045; EC 4.6.1.1]
  GNAQ (102760847): G protein subunit alpha q [K04634]
  MAP2K7 (102760954): mitogen-activated protein kinase kinase 7 [K04431; EC 2.7.12.2]
  CACNA1D (102761441): calcium voltage-gated channel subunit alpha1 D [K04851]
  NRAS (102761492): neuroblastoma RAS viral oncogene homolog [K07828]
  MMP14 (102761559): matrix metallopeptidase 14 [K07763; EC 3.4.24.80]
  KRAS (102762284): KRAS proto-oncogene, GTPase [K07827]
  ADCY4 (102762536): adenylate cyclase 4 [K08044; EC 4.6.1.1]
  HRAS (102762537): HRas proto-oncogene, GTPase [K02833]
  MAP3K3 (102762787): mitogen-activated protein kinase kinase kinase 3 [K04421; EC 2.7.11.25]
  SOS2 (102763262): SOS Ras/Rho guanine nucleotide exchange factor 2 [K03099]
  GNRH2P (102763285): gonadotropin releasing hormone 2 [K05252]
  ATF4 (102763654): activating transcription factor 4 [K04374]
  MAP3K1 (102763786): mitogen-activated protein kinase kinase kinase 1 [K04416; EC 2.7.11.25]
  MAP2K1 (102763997): mitogen-activated protein kinase kinase 1 [K04368; EC 2.7.12.2]
  ADCY7 (102764043): adenylate cyclase 7 [K08047; EC 4.6.1.1]
  102764405: calmodulin-like [K02183]
  MAPK8 (102764416): mitogen-activated protein kinase 8 [K04440; EC 2.7.11.24]
  ITPR3 (102764661): inositol 1,4,5-trisphosphate receptor type 3 [K04960]
  CAMK2A (102764742): calcium/calmodulin dependent protein kinase II alpha [K04515; EC 2.7.11.17]
  PRKCA (102765661): protein kinase C alpha [K02677; EC 2.7.11.13]
  CAMK2D (102765684): calcium/calmodulin dependent protein kinase II delta [K04515; EC 2.7.11.17]
  ADCY8 (102765722): adenylate cyclase 8 [K08048; EC 4.6.1.1]
  MAP2K3 (102765923): mitogen-activated protein kinase kinase 3 [K04432; EC 2.7.12.2]
  ADCY6 (102766123): adenylate cyclase 6 [K08046; EC 4.6.1.1]
  MMP2 (102767174): matrix metallopeptidase 2 [K01398; EC 3.4.24.24]
  SOS1 (102768105): SOS Ras/Rac guanine nucleotide exchange factor 1 [K03099]
  MAPK1 (102769037): mitogen-activated protein kinase 1 [K04371; EC 2.7.11.24]
  MAP2K4 (102769098): mitogen-activated protein kinase kinase 4 [K04430; EC 2.7.12.2]
  CGA (102769451): glycoprotein hormones, alpha polypeptide [K08522]
  SRC (102769511): SRC proto-oncogene, non-receptor tyrosine kinase [K05704; EC 2.7.10.2]
  MAPK7 (102769984): mitogen-activated protein kinase 7 [K04464; EC 2.7.11.24]
  MAPK12 (102770021): mitogen-activated protein kinase 12 [K04441; EC 2.7.11.24]
  MAPK11 (102770309): mitogen-activated protein kinase 11 [K04441; EC 2.7.11.24]
  GNRHR (102770612): gonadotropin releasing hormone receptor [K04280]
  CACNA1F (102771414): calcium voltage-gated channel subunit alpha1 F [K04853]
  PLA2G4F (102771796): phospholipase A2 group IVF [K16342; EC 3.1.1.4]
  GNA11 (102771954): G protein subunit alpha 11 [K04635]
  CALM3 (102772033): calmodulin 3 [K02183]
  MAPK9 (102772062): mitogen-activated protein kinase 9 [K04440; EC 2.7.11.24]
  PRKACA (102772218): protein kinase cAMP-activated catalytic subunit alpha [K04345; EC 2.7.11.11]
  JMJD7 (102772466): jumonji domain containing 7 [K16342; EC 3.1.1.4]
  CALML6 (102772521): calmodulin like 6 [K02183]
  RAF1 (102772748): Raf-1 proto-oncogene, serine/threonine kinase [K04366; EC 2.7.11.1]
  CALML3 (102772812): calmodulin like 3 [K02183]
  CAMK2G (102773049): calcium/calmodulin dependent protein kinase II gamma [K04515; EC 2.7.11.17]
  CALML5 (102773102): calmodulin like 5 [K02183]
  PRKACB (102773780): protein kinase cAMP-activated catalytic subunit beta [K04345; EC 2.7.11.11]
  PLA2G4A (102774327): phospholipase A2 group IVA [K16342; EC 3.1.1.4]
  ADCY2 (102774384): adenylate cyclase 2 [K08042; EC 4.6.1.1]
  102774843: guanine nucleotide-binding protein G(s) subunit alpha [K04632]
  EGFR (102775204): epidermal growth factor receptor [K04361; EC 2.7.10.1]
  MAPK3 (102775211): mitogen-activated protein kinase 3 [K04371; EC 2.7.11.24]
  102775351: mitogen-activated protein kinase 10 [K04440; EC 2.7.11.24]
  102775507: guanine nucleotide-binding protein G(s) subunit alpha [K04632]
  JUNB (107183844): JunB proto-oncogene, AP-1 transcription factor subunit [K04448]

[Compounds on the reference map, across all species]
Calcium cation; Diacylglycerol; Arachidonate; Phosphatidate; 3',5'-Cyclic AMP; D-myo-Inositol 1,4,5-trisphosphate

[Related pathways]
  MAPK signaling pathway; Calcium signaling pathway; cAMP signaling pathway; Cytokine-cytokine receptor interaction; Neuroactive ligand-receptor interaction
